Organism: Rugamonas aquatica. Proteins placed by automatic annotation (unreviewed entries).

Sub-pathway: S-adenosyl-L-methionine from L-methionine
Step 1 of 1: methionine adenosyltransferase (EC 2.5.1.6). Genes: metK (GEV02_11030, A0A6A7N118)
  L-methionine + ATP + H2O = S-adenosyl-L-methionine + phosphate + diphosphate [RHEA:21080]

Pathway: S-adenosyl-L-methionine biosynthesis (amino-acid biosynthesis) in Rugamonas aquatica.
